Pyruvate fermentation in Serinibacter arcticus

Class: Fermentation. Proteins placed by automatic annotation (unreviewed entries).

Sub-pathway: formate from pyruvate
Step 1 of 1: formate C-acetyltransferase (EC 2.3.1.54). Genes: C8046_02890 (A0A2U1ZS26)
  formate + acetyl-CoA = pyruvate + CoA [RHEA:11844]
